Tetrahydrofolate biosynthesis in Halorubrum persicum

Class: Cofactor biosynthesis. Proteins placed by automatic annotation (unreviewed entries).

Sub-pathway: 2-amino-4-hydroxy-6-hydroxymethyl-7,8-dihydropteridine diphosphate from 7,8-dihydroneopterin triphosphate
Step 3 of 4: dihydroneopterin aldolase (EC 4.1.2.25). Genes: mptD (DJ69_11715, A0A2G1WHC8)
  7,8-dihydroneopterin = 6-hydroxymethyl-7,8-dihydropterin + glycolaldehyde [RHEA:10540]
Step 4 of 4: 2-amino-4-hydroxy-6-hydroxymethyldihydropteridine diphosphokinase (EC 2.7.6.3). Genes: mptE (DJ69_06330, A0A2G1WKA1)
  6-hydroxymethyl-7,8-dihydropterin + ATP = (7,8-dihydropterin-6-yl)methyl diphosphate + AMP + H(+) [RHEA:11412]
